Do013120.1 targets
Dichanthelium oligosanthes, PlantRegMap

Method: promoter motif matches that lie in conserved elements or pass the FunTFBS conservation filter

Targets with a functional binding site (FunTFBS) (31):
Do000201.1, Do000414.1, Do001286.1, Do003080.1, Do003404.1, Do003578.1, Do003974.1, Do003995.1, Do008137.1, Do008654.1, Do009099.1, Do009230.1, Do010370.1, Do011926.1, Do013121.1, Do013459.1, Do013927.1, Do014803.1, Do014966.1, Do015234.1, Do015266.1, Do019294.1, Do022305.1, Do023609.1, Do024737.1,
Do025080.1, Do025917.1, Do027248.1, Do027282.1, Do028533.1, Do029234.1

Targets with a motif in a conserved element (94):
Do013929.1, Do005180.1, Do002907.1, Do009887.1, Do022903.1, Do019631.1, Do014741.1, Do000880.1, Do000645.1, Do000529.1, Do004586.1, Do019369.1, Do006948.1, Do021233.1, Do003599.1, Do018729.1, Do013920.1, Do017022.1, Do009104.1, Do029078.1, Do018120.1, Do010170.1, Do016848.1, Do023454.1, Do015176.1,
Do020589.1, Do004089.1, Do010892.1, Do003906.1, Do015374.1, Do007512.1, Do024117.1, Do015029.1, Do012962.1, Do003945.1, Do018651.1, Do015915.1, Do000112.1, Do006304.1, Do024029.1, Do004003.1, Do018323.1, Do017678.1, Do021407.1, Do020714.1, Do002602.1, Do014652.1, Do018150.1, Do012322.1, Do016196.1,
Do013573.1, Do003744.1, Do009442.1, Do018732.1, Do003738.1, Do000883.1, Do029668.1, Do012218.1, Do013851.1, Do019991.1, Do008125.1, Do018689.1, Do005282.1, Do013391.1, Do009908.1, Do026087.1, Do002562.1, Do005278.1, Do006039.1, Do007888.1, Do027286.1, Do002579.1, Do016926.1, Do027668.1, Do016466.1,
Do022513.1, Do011988.1, Do004126.1, Do006058.1, Do021068.1, Do026021.1, Do021811.1, Do023949.1, Do029602.1, Do003630.1, Do009313.1, Do001307.1, Do009233.1, Do005334.1, Do003391.1, Do005711.1, Do009202.1, Do007949.1, Do009757.1
